Glycolysis in Dyadobacter frigoris

Class: Carbohydrate degradation. Proteins placed by automatic annotation (unreviewed entries).

Sub-pathway: D-glyceraldehyde 3-phosphate and glycerone phosphate from D-glucose
Step 2 of 4: glucose-6-phosphate isomerase (EC 5.3.1.9). Genes: pgi (FDK13_27475, A0A4U6CY02)
  alpha-D-glucose 6-phosphate = beta-D-fructose 6-phosphate [RHEA:11816]
Step 3 of 4: 6-phosphofructokinase (EC 2.7.1.11). Genes: pfkA (FDK13_31790, A0A4U6CQ55)
  beta-D-fructose 6-phosphate + ATP = beta-D-fructose 1,6-bisphosphate + ADP + H(+) [RHEA:16109]
Step 4 of 4: fructose-bisphosphate aldolase (EC 4.1.2.13). Genes: FDK13_32450 (A0A4U6CP73), fbaA (FDK13_14870, A0A4U6D5E8), FDK13_21880 (A0A4V6BJ31)
  beta-D-fructose 1,6-bisphosphate = D-glyceraldehyde 3-phosphate + dihydroxyacetone phosphate [RHEA:14729]

Sub-pathway: D-glyceraldehyde 3-phosphate from glycerone phosphate
Step 1 of 1: triose-phosphate isomerase (EC 5.3.1.1). Genes: tpiA (FDK13_00435, A0A4V6BJV9)
  D-glyceraldehyde 3-phosphate = dihydroxyacetone phosphate [RHEA:18585]

Sub-pathway: pyruvate from D-glyceraldehyde 3-phosphate
Step 2 of 5: phosphoglycerate kinase (EC 2.7.2.3). Genes: pgk (FDK13_09085, A0A4V6BL05)
  (2R)-3-phosphoglycerate + ATP = (2R)-3-phospho-glyceroyl phosphate + ADP [RHEA:14801]
Step 3 of 5: phosphoglycerate mutase (2,3-diphosphoglycerate-dependent) (EC 5.4.2.11); phosphoglycerate mutase (2,3-diphosphoglycerate-independent) (EC 5.4.2.12). Genes: gpmA (FDK13_21415, A0A4U6CZJ4), gpmI (FDK13_22480, A0A4U6D1F0)
  (2R)-2-phosphoglycerate = (2R)-3-phosphoglycerate [RHEA:15901]
Step 4 of 5: phosphopyruvate hydratase (EC 4.2.1.11). Genes: eno (FDK13_22495, A0A4U6CXP2)
  (2R)-2-phosphoglycerate = phosphoenolpyruvate + H2O [RHEA:10164]
Step 5 of 5: pyruvate kinase (EC 2.7.1.40). Genes: pyk (FDK13_02555, A0A4U6DC93)
  pyruvate + ATP = phosphoenolpyruvate + ADP + H(+) [RHEA:18157]
